# Aminobenzoate degradation - Paenibacillus mucilaginosus KNP414
KEGG pathway pms00627
Organism: Paenibacillus mucilaginosus KNP414 (Prokaryotes > Bacteria > Bacilli > Paenibacillus)
The steps and any description are KEGG's general ones. This genome's genes are matched to them by orthology.
Class: Metabolism > Xenobiotics biodegradation and metabolism

[Reactions]
- Anthranilate => Catechol. Anthranilate + Oxygen + NADH + H+ <=> Catechol + Ammonia + CO2 + NAD+ (R00823, EC 1.14.12.1). Catalysed by anthranilate 1,2-dioxygenase ferredoxin component: KNP414_07046.
- Anthranilate => Catechol. Anthranilate + Oxygen + NADPH + H+ <=> Catechol + Ammonia + CO2 + NADP+ (R00825, EC 1.14.12.1). Catalysed by anthranilate 1,2-dioxygenase ferredoxin component: KNP414_07046.
- Parathion => Paraoxon. Parathion + [Reduced NADPH---hemoprotein reductase] + Oxygen <=> Paraoxon + [Oxidized NADPH---hemoprotein reductase] + Sulfur + H2O (R05259, EC 1.14.14.1). Catalysed by cytochrome P450 / NADPH-cytochrome P450 reductase: cypD (KNP414_03453).
- Phenol => 4-Hydroxybenzoate. 4-Hydroxybenzoate <=> Phenol + CO2 (R01238, EC 4.1.1.61). Catalysed by flavin prenyltransferase: KNP414_02783.
- Benzamide => Benzoate. Benzamide + H2O <=> Benzoate + Ammonia (R05590, EC 3.5.1.4). Catalysed by amidase: KNP414_07171, KNP414_05979, KNP414_02185.
